One subsystem of AGORA2 Streptococcus australis ATCC 700641, a genome-scale metabolic model of Streptococcus australis ATCC 700641, version 2.01: 11 reactions and 1 gene.

reaction | equation | compartment | EC | gene rule | PMID
1-deoxy-D-xylulose 5-phosphate synthase | Glyceraldehyde 3-phosphate + H+ + Pyruvate => CO2 + 1-deoxy-D-xylulose 5-phosphate | cytosol | 4.1.3.37 | - | -
1-deoxy-D-xylulose reductoisomerase | 1-deoxy-D-xylulose 5-phosphate + H+ + NADPH => 2-C-methyl-D-erythritol 4-phosphate + NADP+ | cytosol | 1.1.1.267 | - | -
2-C-methyl-D-erythritol 4-phosphate cytidylyltransferase | 2-C-methyl-D-erythritol 4-phosphate + CTP + H+ => 4-(cytidine 5-diphospho)-2-C-methyl-D-erythritol + Diphosphate | cytosol | 2.7.7.60 | - | -
4-(cytidine 5-diphospho)-2-C-methyl-D-erythritol kinase | 4-(cytidine 5-diphospho)-2-C-methyl-D-erythritol + ATP => 2-phospho-4-(cytidine 5-diphospho)-2-C-methyl-D-erythritol + ADP + H+ | cytosol | 2.7.1.148 | - | -
2-C-methyl-D-erythritol 2,4-cyclodiphosphate synthase | 2-phospho-4-(cytidine 5-diphospho)-2-C-methyl-D-erythritol => 2-C-methyl-D-erythritol 2,4-cyclodiphosphate + CMP | cytosol | 4.6.1.12 | - | -
2C-methyl-D-erythritol 2,4 cyclodiphosphate dehydratase | 2-C-methyl-D-erythritol 2,4-cyclodiphosphate + NADH => 1-hydroxy-2-methyl-2-(E)-butenyl 4-diphosphate + H2O + NAD+ | cytosol | 1.17.7.1 | - | -
1-hydroxy-2-methyl-2-(E)-butenyl 4-diphosphate reductase (dmpp) | 1-hydroxy-2-methyl-2-(E)-butenyl 4-diphosphate + H+ + NADH => Dimethylallyl diphosphate + H2O + NAD+ | cytosol | 1.17.1.2 | - | -
geranylgeranyltranstransferase | 2-trans,6-trans,10-trans-geranylgeranyl diphosphate(3-) + Isopentenyl diphosphate => all-trans-Pentaprenyl diphosphate + Diphosphate | cytosol | 2.5.1.81 | g.3629.peg.221 | -
trans-pentaprenyltranstransferase | Isopentenyl diphosphate + all-trans-Pentaprenyl diphosphate => all-trans-Hexaprenyl diphosphate + Diphosphate | cytosol | 2.5.1.90 | g.3629.peg.221 | -
trans-hexaprenyltranstransferase | all-trans-Hexaprenyl diphosphate + Isopentenyl diphosphate => all-trans-Heptaprenyl diphosphate + Diphosphate | cytosol | 2.5.1.30 | g.3629.peg.221 | -
all-trans-Heptaprenyltransferase | all-trans-Heptaprenyl diphosphate + Isopentenyl diphosphate => all-trans-Octaprenyl diphosphate + Diphosphate | cytosol | 2.5.1.90 | g.3629.peg.221 | -

Subsystem: Terpenoid backbone biosynthesis